Pyridoxal 5'-phosphate biosynthesis in Talaromyces amestolkiae

Class: Cofactor biosynthesis. Proteins placed by automatic annotation (unreviewed entries).

Member: pyridoxal 5'-phosphate synthase (glutamine hydrolyzing) (EC 4.3.3.6). Genes: BHQ10_007756 (A0A364L7G0)
  aldehydo-D-ribose 5-phosphate + D-glyceraldehyde 3-phosphate + L-glutamine = pyridoxal 5'-phosphate + L-glutamate + phosphate + 3 H2O + H(+) [RHEA:31507]
